Calvin-Benson-Bassham cycle

Organism: Oryza rufipogon
Source: OrufipogonCyc enzyme list, placed on PMN pathways by enzyme name (computationally predicted pathway/genome database)

Identifier: CALVIN-PWY
Synonyms: photosynthetic dark reactions; photosynthetic CO2 fixation; reductive pentose phosphate pathway; Calvin cycle; photosynthesis - dark reaction; carbon fixation; Calvin-Benson cycle
Pathway class: Autotrophic CO2 Fixation; Sugar Biosynthesis
Part of: oxygenic photosynthesis
Evidence in the reference record: computational

Summary (from the reference record of this pathway):
General Information: Rubisco (ribulose bisphosphate carboxylase/oxygenase) is a bifunctional enzyme that catalyzes both the carboxylation and oxygenation of D-ribulose-1,5-bisphosphate (RuBP). The carboxylation process is generally known as CO2 fixation (this pathway) whereas the oxygenation process is known as photorespiration (photorespiration). This pathway is the only pathway in plants that can catalyze the net fixation of CO2. Indeed, globally through the action of the metabolic process, three molecules CO2 are combined along with one Pi into a three-carbon sugar phosphate (D-glyceraldehyde 3-phosphate and glycerone phosphate, which interconvert and are also known as triose-P). This cycle occurs in the stroma of the chloroplasts. It is composed of 13 reactions catalyzed by 11 enzymes. The pathway has three distinct phases: (i) one of the major steps of the pathway is the carboxylation of RuBP by Rubisco into two molecules of 3-phospho-D-glycerate; (ii) the reduction of 3-phospho-D-glycerate into triose-P; and (iii) the regeneration of the primary acceptor RuBP. As a result, it takes three turns of the cycle to generate one net molecule of triose-P. This triose-P can have several fates: it can be used (i) to generate more RuBP (five turns of the cycle will generate an additional RuBP molecule if triose-P is reinvested); (ii) to produce starch in the chloroplast (see starch biosynthesis); (iii) to produce sucrose (see PWYQT-4428); or (iv) to be converted into 3-phospho-D-glycerate, thereby generating ATP and reductant [NAD(P)H] (Note: the latter two conversions occur in the cytosol and require triose-P to be exported from the chloroplast via the phosphate translocator in exchange from Pi from the cytosol). The Calvin cycle has many regulatory points of control, some of which are reviewed in. Three factors will be noted here that determine the rate of cycling of the pathway: (i) the rate of utilization of triose-P for the synthesis of carbohydrates and other compounds, (ii) light by way of the electron transport at the level of the redox regulation by the thioredoxin system, the modulation of enzymatic activity by NADPH and ATP, and changes in stromal pH and Mg2+; and (iii) the regulation of Rubisco by CO2 (of which the regulation by CPDQT-10 is an element; see CA1P biosynthesis).

Reactions in order:
1. glycerone phosphate + D-glyceraldehyde 3-phosphate <=> β-D-fructofuranose 1,6-bisphosphate (EC 4.1.2.13; F16ALDOLASE-RXN)
   enzyme: fructose-bisphosphate aldolase, encoded by ORUFI10G03620, ORUFI01G01240, ORUFI06G22070, ORUFI11G04360, ORUFI05G16970, ORUFI01G44330, ORUFI08G01490, ORUFI09G00680
   follows step 9
2. β-D-fructofuranose 1,6-bisphosphate + H2O => β-D-fructofuranose 6-phosphate + phosphate (EC 3.1.3.11; F16BDEPHOS-RXN; location: periplasm (sensu Gram-negative Bacteria), cytosol)
   enzyme: fructose-1,6-bisphosphatase, encoded by ORUFI06G25650, ORUFI03G12170, ORUFI05G19140, ORUFI01G41820
3. β-D-fructofuranose 6-phosphate + D-glyceraldehyde 3-phosphate <=> D-erythrose 4-phosphate + D-xylulose 5-phosphate (EC 2.2.1.1; 2TRANSKETO-RXN)
   enzyme: transketolase, encoded by ORUFI04G06480, ORUFI06G02110
4. D-xylulose 5-phosphate <=> D-ribulose 5-phosphate (EC 5.1.3.1; RIBULP3EPIM-RXN)
   enzyme: ribulose-phosphate 3-epimerase, encoded by ORUFI09G16910, ORUFI03G04930
   follows step 12
5. D-ribulose 5-phosphate + ATP => H+ + D-ribulose-1,5-bisphosphate + ADP (EC 2.7.1.19; PHOSPHORIBULOKINASE-RXN)
   enzyme: phosphoribulokinase, encoded by ORUFI09G18290, ORUFI02G30530, ORUFI04G25520
   follows step 13
6. D-ribulose-1,5-bisphosphate + CO2 + H2O => 2 3-phospho-D-glycerate + 2 H+ (EC 4.1.1.39; RIBULOSE-BISPHOSPHATE-CARBOXYLASE-RXN)
   enzyme: ribulose bisphosphate carboxylase, encoded by ORUFI11G16800, ORUFI11G16860, ORUFI11G16870, ORUFI12G09160, ORUFI12G10060, ORUFI12G10070
7. 3-phospho-D-glycerate + ATP <=> 3-phospho-D-glyceroyl phosphate + ADP (EC 2.7.2.3; PHOSGLYPHOS-RXN)
   enzyme: phosphoglycerate kinase, encoded by ORUFI10G11970, ORUFI06G25920, ORUFI01G37340, ORUFI05G22790, ORUFI02G05390
8. 3-phospho-D-glyceroyl phosphate + NADPH + H+ => D-glyceraldehyde 3-phosphate + phosphate + NADP+ (EC 1.2.1.13; 1.2.1.13-RXN)
   enzyme: glyceraldehyde-3-phosphate dehydrogenase, encoded by ORUFI02G24450, ORUFI04G16280, ORUFI06G25820, ORUFI04G18110, ORUFI03G02080, ORUFI08G01850, ORUFI02G05570
9. D-glyceraldehyde 3-phosphate <=> glycerone phosphate (EC 5.3.1.1; TRIOSEPISOMERIZATION-RXN)
   enzyme: triose-phosphate isomerase, encoded by ORUFI09G09140, ORUFI09G19090, ORUFI01G03150, ORUFI01G40140
10. D-sedoheptulose 1,7-bisphosphate <=> glycerone phosphate + D-erythrose 4-phosphate (EC 4.1.2.13; SEDOBISALDOL-RXN)
   no enzyme is linked to this step in the database
11. H2O + D-sedoheptulose 1,7-bisphosphate => D-sedoheptulose 7-phosphate + phosphate (EC 3.1.3.37; SEDOHEPTULOSE-BISPHOSPHATASE-RXN)
   enzyme: sedoheptulose bisphosphatase, encoded by ORUFI04G05810
12. D-sedoheptulose 7-phosphate + D-glyceraldehyde 3-phosphate <=> D-ribose 5-phosphate + D-xylulose 5-phosphate (EC 2.2.1.1; 1TRANSKETO-RXN)
   enzyme: transketolase, encoded by ORUFI04G06480, ORUFI06G02110
13. D-ribose 5-phosphate <=> D-ribulose 5-phosphate (EC 5.3.1.6; RIB5PISOM-RXN)
   enzyme: ribose-5-phosphate isomerase, encoded by ORUFI09G10510, ORUFI04G08110, ORUFI07G04680, ORUFI01G21070, ORUFI03G37760

Genes (47): ORUFI10G03620, ORUFI01G01240, ORUFI06G22070, ORUFI11G04360, ORUFI05G16970, ORUFI01G44330, ORUFI08G01490, ORUFI09G00680, ORUFI06G25650, ORUFI03G12170, ORUFI05G19140, ORUFI01G41820, ORUFI04G06480, ORUFI06G02110, ORUFI09G16910, ORUFI03G04930, ORUFI09G18290, ORUFI02G30530, ORUFI04G25520, ORUFI11G16800, ORUFI11G16860, ORUFI11G16870, ORUFI12G09160, ORUFI12G10060, ORUFI12G10070, ORUFI10G11970, ORUFI06G25920, ORUFI01G37340, ORUFI05G22790, ORUFI02G05390, ORUFI02G24450, ORUFI04G16280, ORUFI06G25820, ORUFI04G18110, ORUFI03G02080, ORUFI08G01850, ORUFI02G05570, ORUFI09G09140, ORUFI09G19090, ORUFI01G03150, ORUFI01G40140, ORUFI04G05810, ORUFI09G10510, ORUFI04G08110, ORUFI07G04680, ORUFI01G21070, ORUFI03G37760
